Organism: Methylacidimicrobium tartarophylax. Proteins placed by automatic annotation (unreviewed entries).

Sub-pathway: protein N(6)-(lipoyl)lysine from octanoyl-[acyl-carrier-protein]
Step 2 of 2: lipoyl synthase (EC 2.8.1.8). Genes: lipA (MAMT_01381, A0A5E6MFU2)
  [[Fe-S] cluster scaffold protein carrying a second [4Fe-4S](2+) cluster] + N(6)-octanoyl-L-lysyl-[protein] + 2 oxidized [2Fe-2S]-[ferredoxin] + 2 S-adenosyl-L-methionine + 4 H(+) = [[Fe-S] cluster scaffold protein] + N(6)-[(R)-dihydrolipoyl]-L-lysyl-[protein] + 4 Fe(3+) + 2 hydrogen sulfide + 2 5'-deoxyadenosine + 2 L-methionine + 2 reduced [2Fe-2S]-[ferredoxin] [RHEA:16585]

Pathway: protein lipoylation via endogenous pathway (protein modification) in Methylacidimicrobium tartarophylax.
